Organism: Gordonia namibiensis NBRC 108229. Proteins placed by automatic annotation (unreviewed entries).

Sub-pathway: isopentenyl diphosphate from 1-deoxy-D-xylulose 5-phosphate
Step 1 of 6: 1-deoxy-D-xylulose-5-phosphate reductoisomerase (EC 1.1.1.267). Genes: dxr (GONAM_16_01550, K6VWN3)
  2-C-methyl-D-erythritol 4-phosphate + NADP(+) = 1-deoxy-D-xylulose 5-phosphate + NADPH + H(+) [RHEA:13717]
Step 2 of 6: 2-C-methyl-D-erythritol 4-phosphate cytidylyltransferase (EC 2.7.7.60). Genes: ispD (GONAM_06_01760, K6WZ22)
  2-C-methyl-D-erythritol 4-phosphate + CTP + H(+) = 4-CDP-2-C-methyl-D-erythritol + diphosphate [RHEA:13429]
Step 3 of 6: 4-(cytidine 5'-diphospho)-2-C-methyl-D-erythritol kinase (EC 2.7.1.148). Genes: ispE (GONAM_23_00410, K6XQW3)
  4-CDP-2-C-methyl-D-erythritol + ATP = 4-CDP-2-C-methyl-D-erythritol 2-phosphate + ADP + H(+) [RHEA:18437]
Step 4 of 6: 2-C-methyl-D-erythritol 2,4-cyclodiphosphate synthase (EC 4.6.1.12). Genes: ispF (GONAM_06_01750, K6WI97)
  4-CDP-2-C-methyl-D-erythritol 2-phosphate = 2-C-methyl-D-erythritol 2,4-cyclic diphosphate + CMP [RHEA:23864]
Step 5 of 6: (E)-4-hydroxy-3-methylbut-2-enyl-diphosphate synthase (flavodoxin) (EC 1.17.7.3). Genes: ispG (GONAM_16_01570, K6WML8)
  (2E)-4-hydroxy-3-methylbut-2-enyl diphosphate + oxidized [flavodoxin] + H2O + 2 H(+) = 2-C-methyl-D-erythritol 2,4-cyclic diphosphate + reduced [flavodoxin] [RHEA:43604]
Step 6 of 6: 4-hydroxy-3-methylbut-2-enyl diphosphate reductase (EC 1.17.7.4). Genes: ispH (GONAM_10_02530, K6X5Z3)
  isopentenyl diphosphate + 2 oxidized [2Fe-2S]-[ferredoxin] + H2O = (2E)-4-hydroxy-3-methylbut-2-enyl diphosphate + 2 reduced [2Fe-2S]-[ferredoxin] + 2 H(+) [RHEA:24488]
  dimethylallyl diphosphate + 2 oxidized [2Fe-2S]-[ferredoxin] + H2O = (2E)-4-hydroxy-3-methylbut-2-enyl diphosphate + 2 reduced [2Fe-2S]-[ferredoxin] + 2 H(+) [RHEA:24825]

Pathway: isopentenyl diphosphate biosynthesis via DXP pathway (isoprenoid biosynthesis) in Gordonia namibiensis NBRC 108229.
